MapMan bin: External stimuli response > carbon dioxide
Species: Vanilla planifolia
Database: MapMan bin assignment (PLAZA 5.0)
Identifier: 26.2
Parent bin: External stimuli response
Child terms with annotated genes: External stimuli response > carbon dioxide > sensing and signalling (7)

External stimuli response > carbon dioxide > sensing and signalling (7):
HPP92_014042 HPP92_007264 HPP92_017769 HPP92_004749 HPP92_004754 HPP92_020275 HPP92_007270
